Pathway: Calcium signaling pathway - Salmo salar (Atlantic salmon) (part 2 of 2)
KEGG pathway sasa04020
Organism: Salmo salar (Atlantic salmon) (Eukaryotes > Animals > Fishes > other Teleostei)
Projected from a reference pathway through KEGG orthologs, so not all of it need apply to this organism.

[Genes]
* 106564521: platelet-derived growth factor subunit A-like [K04359]
* 106564525: platelet-derived growth factor subunit A-like [K04359]
* 106590378: platelet-derived growth factor subunit A-like [K04359]
* 106601849: platelet-derived growth factor subunit A-like [K04359]
* 106606462: platelet-derived growth factor subunit A-like [K04359]
* 106562076: BDNF/NT-3 growth factors receptor-like [K04360; EC 2.7.10.1]
* 106568346: BDNF/NT-3 growth factors receptor-like [K04360; EC 2.7.10.1]
* 106580092: BDNF/NT-3 growth factors receptor-like [K04360; EC 2.7.10.1]
* ntrk2a (106585685): neurotrophic receptor tyrosine kinase 2 [K04360; EC 2.7.10.1]
* 106569312: epidermal growth factor receptor-like [K04361; EC 2.7.10.1]
* 106579586: melanoma receptor tyrosine-protein kinase-like [K04361; EC 2.7.10.1]
* 106590362: melanoma receptor tyrosine-protein kinase-like [K04361; EC 2.7.10.1]
* 106600426: epidermal growth factor receptor-like [K04361; EC 2.7.10.1]
* fgfr1b (106563063): fibroblast growth factor receptor 1-A-like [K04362; EC 2.7.10.1]
* 106567959: fibroblast growth factor receptor 1-A-like [K04362; EC 2.7.10.1]
* fgfr1a (106579865): fibroblast growth factor receptor 1-A-like [K04362; EC 2.7.10.1]
* 106585563: fibroblast growth factor receptor 1-A-like [K04362; EC 2.7.10.1]
* 106560269: platelet-derived growth factor receptor alpha-like [K04363; EC 2.7.10.1]
* pdgfra (106584117): platelet derived growth factor receptor alpha [K04363; EC 2.7.10.1]
* 106569777: nuclear factor of activated T-cells, cytoplasmic 1-like [K04446]
* 106583607: nuclear factor of activated T-cells, cytoplasmic 1-like [K04446]
* nfatc1 (106588230): nuclear factor of activated T-cells, cytoplasmic 1-like [K04446]
* 106605067: nuclear factor of activated T-cells, cytoplasmic 1-like [K04446]
* kcc2d (100380644): calcium/calmodulin-dependent protein kinase type II delta chain [K04515; EC 2.7.11.17]
* kcc2g (100380658): calcium/calmodulin-dependent protein kinase type II subunit gamma [K04515; EC 2.7.11.17]
* 106562908: calcium/calmodulin-dependent protein kinase type II subunit beta-like [K04515; EC 2.7.11.17]
* camk2a (106563741): calcium/calmodulin-dependent protein kinase type II subunit alpha-like [K04515; EC 2.7.11.17]
* camk2b2 (106569240): calcium/calmodulin-dependent protein kinase type II subunit beta-like [K04515; EC 2.7.11.17]
* 106576966: calcium/calmodulin-dependent protein kinase type II subunit gamma-like [K04515; EC 2.7.11.17]
* 106577507: calcium/calmodulin-dependent protein kinase type II delta chain [K04515; EC 2.7.11.17]
* 106584897: calcium/calmodulin-dependent protein kinase type II subunit beta [K04515; EC 2.7.11.17]
* 106589429: calcium/calmodulin-dependent protein kinase type II subunit gamma [K04515; EC 2.7.11.17]
* 106597116: calcium/calmodulin-dependent protein kinase type II subunit delta-like [K04515; EC 2.7.11.17]
* 106597631: calcium/calmodulin-dependent protein kinase type II subunit delta-like [K04515; EC 2.7.11.17]
* 106597790: calcium/calmodulin-dependent protein kinase type II subunit delta-like [K04515; EC 2.7.11.17]
* 106597817: calcium/calmodulin-dependent protein kinase type II subunit delta-like [K04515; EC 2.7.11.17]
* 106597844: calcium/calmodulin-dependent protein kinase type II subunit delta-like [K04515; EC 2.7.11.17]
* 106597904: calcium/calmodulin-dependent protein kinase type II subunit delta-like [K04515; EC 2.7.11.17]
* 106597932: calcium/calmodulin-dependent protein kinase type II subunit delta-like [K04515; EC 2.7.11.17]
* 106597934: calcium/calmodulin-dependent protein kinase type II subunit delta-like [K04515; EC 2.7.11.17]
* 106597935: calcium/calmodulin-dependent protein kinase type II subunit delta-like [K04515; EC 2.7.11.17]
* 106597963: calcium/calmodulin-dependent protein kinase type II subunit delta-like [K04515; EC 2.7.11.17]
* 106597964: calcium/calmodulin-dependent protein kinase type II subunit delta-like [K04515; EC 2.7.11.17]
* 106597965: calcium/calmodulin-dependent protein kinase type II subunit delta-like [K04515; EC 2.7.11.17]
* 106602935: calcium/calmodulin-dependent protein kinase type II subunit alpha [K04515; EC 2.7.11.17]
* 106606853: calcium/calmodulin-dependent protein kinase type II subunit gamma [K04515; EC 2.7.11.17]
* grm1b (106603413): metabotropic glutamate receptor 1-like [K04603]
* 106607995: metabotropic glutamate receptor 1-like [K04603]
* 106611317: metabotropic glutamate receptor 1 [K04603]
* 106581415: metabotropic glutamate receptor 5-like [K04604]
* 106566693: guanine nucleotide-binding protein G(s) subunit alpha-like [K04632]
* gnas (106571962): GNAS complex locus [K04632]
* 106579638: guanine nucleotide-binding protein G(olf) subunit alpha-like [K04633]
* 106562028: guanine nucleotide-binding protein G(q) subunit alpha-like [K04634]
* 106568348: guanine nucleotide-binding protein G(q) subunit alpha-like [K04634]
* 106580086: guanine nucleotide-binding protein G(q) subunit alpha-like [K04634]
* 106585689: guanine nucleotide-binding protein G(q) subunit alpha [K04634]
* 106574495: guanine nucleotide-binding protein subunit alpha-11-like [K04635]
* 106575390: guanine nucleotide-binding protein subunit alpha-11-like [K04635]
* 106584406: guanine nucleotide-binding protein subunit alpha-11-like [K04635]
* 106613802: guanine nucleotide-binding protein subunit alpha-11 [K04635]
* 106580085: guanine nucleotide-binding protein subunit alpha-14-like [K04636]
* 106564913: sphingosine kinase 1-like [K04718; EC 2.7.1.91]
* 106577300: sphingosine kinase 2-like [K04718; EC 2.7.1.91]
* 106588251: sphingosine kinase 1-like [K04718; EC 2.7.1.91]
* 106601398: sphingosine kinase 1-like [K04718; EC 2.7.1.91]
* 106605728: sphingosine kinase 2-like [K04718; EC 2.7.1.91]
* 106605743: sphingosine kinase 2-like [K04718; EC 2.7.1.91]
* 106606991: sphingosine kinase 1-like [K04718; EC 2.7.1.91]
* 106560753: nicotinic acetylcholine receptor alpha-7 [K04809]
* 106562772: nicotinic acetylcholine receptor alpha-7 [K04809]
* chrna11 (106570096): nicotinic acetylcholine receptor alpha-7 [K04809]
* 106588178: nicotinic acetylcholine receptor alpha-7 [K04809]
* 106604681: nicotinic acetylcholine receptor alpha-7 [K04809]
* 106605885: nicotinic acetylcholine receptor alpha-7 [K04809]
* 106605886: nicotinic acetylcholine receptor alpha-7 [K04809]
* 106605887: nicotinic acetylcholine receptor alpha-7 [K04809]
* 106610372: nicotinic acetylcholine receptor alpha-7 [K04809]
* 106611786: nicotinic acetylcholine receptor alpha-7 [K04809]
* cacna1bb (106563134): voltage-dependent N-type calcium channel subunit alpha-1B-like [K04849]
* 106567450: voltage-dependent N-type calcium channel subunit alpha-1B-like [K04849]
* 106579993: voltage-dependent N-type calcium channel subunit alpha-1B-like [K04849]
* 106585428: voltage-dependent N-type calcium channel subunit alpha-1B-like [K04849]
* 106565299: voltage-dependent L-type calcium channel subunit alpha-1D-like [K04851]
* 106566685: voltage-dependent L-type calcium channel subunit alpha-1D-like [K04851]
* 106571974: voltage-dependent L-type calcium channel subunit alpha-1D-like [K04851]
* 106583449: voltage-dependent L-type calcium channel subunit alpha-1D-like [K04851]
* cacna1eb (106569134): voltage-dependent R-type calcium channel subunit alpha-1E-like [K04852]
* 106584318: voltage-dependent R-type calcium channel subunit alpha-1E-like [K04852]
* 106599779: voltage-dependent R-type calcium channel subunit alpha-1E-like [K04852]
* cacna1ea (106613910): probable voltage-dependent R-type calcium channel subunit alpha-1E [K04852]
* 106572493: voltage-dependent L-type calcium channel subunit alpha-1D-like [K04853]
* 106578905: voltage-dependent T-type calcium channel subunit alpha-1G-like [K04854]
* cacna1g (106589457): calcium voltage-gated channel subunit alpha1 G [K04854]
* 106606743: voltage-dependent T-type calcium channel subunit alpha-1I-like [K04856]
* 106565294: dihydropyridine-sensitive L-type skeletal muscle calcium channel subunit alpha-1-like [K04857]
* 106567031: dihydropyridine-sensitive L-type skeletal muscle calcium channel subunit alpha-1-like [K04857]
* 106583479: dihydropyridine-sensitive L-type skeletal muscle calcium channel subunit alpha-1-like [K04857]
* 106565476: inositol 1,4,5-trisphosphate receptor type 1 [K04958]
* 106565749: inositol 1,4,5-trisphosphate receptor type 1-like [K04958]
* 106582863: inositol 1,4,5-trisphosphate receptor type 1-like [K04958]
* 106583165: inositol 1,4,5-trisphosphate receptor type 1-like [K04958]
* itpr2 (100196824): inositol 1,4,5-trisphosphate receptor type 2 [K04959]
* 106573309: inositol 1,4,5-trisphosphate receptor type 2-like [K04959]
* 106566485: inositol 1,4,5-trisphosphate receptor type 3-like [K04960]
* 106572092: inositol 1,4,5-trisphosphate receptor type 3-like [K04960]
* ryr1a (106603084): ryanodine receptor 1 [K04961]
* 106577062: ryanodine receptor 2-like [K04962]
* RYR3 (106571102): ryanodine receptor 3-like [K04963]
* 106587081: ryanodine receptor 3-like [K04963]
* 106608253: ryanodine receptor 3-like [K04963]
* 106610839: ryanodine receptor 3-like [K04963]
* mcoln2 (106613436): mucolipin 2 [K04993]
* erbb2 (106579080): erb-b2 receptor tyrosine kinase 2 [K05083; EC 2.7.10.1]
* 106565537: receptor tyrosine-protein kinase erbB-3-like [K05084; EC 2.7.10.1]
* 106567054: receptor tyrosine-protein kinase erbB-3-like [K05084; EC 2.7.10.1]
* 106572678: receptor tyrosine-protein kinase erbB-3-like [K05084; EC 2.7.10.1]
* 106583220: receptor tyrosine-protein kinase erbB-3-like [K05084; EC 2.7.10.1]
* 106575810: receptor tyrosine-protein kinase erbB-4-like [K05085; EC 2.7.10.1]
* erbb4 (106582203): erb-b2 receptor tyrosine kinase 4 [K05085; EC 2.7.10.1]
* erbb4b (106586446): receptor tyrosine-protein kinase erbB-4-like [K05085; EC 2.7.10.1]
* 106592198: receptor tyrosine-protein kinase erbB-4-like [K05085; EC 2.7.10.1]
* pgfrb (100380851): platelet-derived growth factor receptor beta [K05089; EC 2.7.10.1]
* 106604848: platelet-derived growth factor receptor beta-like [K05089; EC 2.7.10.1]
* 106611876: platelet-derived growth factor receptor beta-like [K05089; EC 2.7.10.1]
* 106568122: fibroblast growth factor receptor homolog 1-like [K05093; EC 2.7.10.1]
* fgfr2 (106576891): fibroblast growth factor receptor 2 [K05093; EC 2.7.10.1]
* 106579428: fibroblast growth factor receptor 2-like [K05093; EC 2.7.10.1]
* fgfr4 (106568015): fibroblast growth factor receptor 4-like [K05095; EC 2.7.10.1]
* 106603480: fibroblast growth factor receptor 4-like [K05095; EC 2.7.10.1]
* flt1 (106579544): vascular endothelial growth factor receptor 1-like [K05096; EC 2.7.10.1]
* 106591469: vascular endothelial growth factor receptor 1-like [K05096; EC 2.7.10.1]
* 106604726: vascular endothelial growth factor receptor kdr-like [K05096; EC 2.7.10.1]
* 106611743: vascular endothelial growth factor receptor kdr-like [K05096; EC 2.7.10.1]
* flt4 (106612321): vascular endothelial growth factor receptor 3-like [K05097; EC 2.7.10.1]
* kdr (106584120): kinase insert domain receptor [K05098; EC 2.7.10.1]
* met (106561553): hepatocyte growth factor receptor-like [K05099; EC 2.7.10.1]
* 106573120: hepatocyte growth factor receptor-like [K05099; EC 2.7.10.1]
* 106565756: macrophage-stimulating protein receptor-like [K05100; EC 2.7.10.1]
* 106582756: macrophage-stimulating protein receptor-like [K05100; EC 2.7.10.1]
* 106582868: macrophage-stimulating protein receptor-like [K05100; EC 2.7.10.1]
* ntrk3a (106560958): NT-3 growth factor receptor-like [K05101; EC 2.7.10.1]
* 106573628: NT-3 growth factor receptor-like [K05101; EC 2.7.10.1]
* 106588069: NT-3 growth factor receptor-like [K05101; EC 2.7.10.1]
* ret (106576823): proto-oncogene tyrosine-protein kinase receptor Ret-like [K05126; EC 2.7.10.1]
* 106604566: proto-oncogene tyrosine-protein kinase receptor Ret-like [K05126; EC 2.7.10.1]
* 106563238: glutamate receptor ionotropic, NMDA 1 [K05208]
* 106565473: glutamate receptor ionotropic, NMDA 1 [K05208]
* grin1b (106587016): glutamate receptor ionotropic, NMDA 1 [K05208]
* grin2b (106601208): glutamate ionotropic receptor NMDA type subunit 2B [K05210]
* 106589191: glutamate receptor ionotropic, NMDA 2C [K05211]
* 106590946: glutamate receptor ionotropic, NMDA 2C [K05211]
* 106606927: glutamate receptor ionotropic, NMDA 2C [K05211]
* 106570003: glutamate receptor ionotropic, NMDA 2D [K05212]
* grin2da (106588445): glutamate receptor ionotropic, NMDA 2D [K05212]
* 106572512: glutamate receptor ionotropic, NMDA 3A [K05213]
* 106573964: glutamate receptor ionotropic, NMDA 3B [K05214]
* 106575482: glutamate receptor ionotropic, NMDA 3B [K05214]
* 106613616: glutamate receptor ionotropic, NMDA 3B [K05214]
* p2rx1 (106567409): purinergic receptor P2X 1 [K05215]
* 106603936: P2X purinoceptor 1 [K05215]
* 106580269: P2X purinoceptor 2 [K05216]
* 106585656: P2X purinoceptor 2 [K05216]
* 106602642: P2X purinoceptor 3 [K05217]
* p2rx3a (106604801): P2X purinoceptor 3 [K05217]
* 106609920: P2X purinoceptor 3 [K05217]
* 106611683: P2X purinoceptor 3 [K05217]
* p2rx4a (100195175): P2X purinoceptor 4 [K05218]
* p2rx4b (106579965): P2X purinoceptor 4 [K05218]
* p2rx5 (106567984): purinergic receptor P2X 5 [K05219]
* 106603501: P2X purinoceptor 5 [K05219]
* 106612812: P2X purinoceptor 5 [K05219]
* p2rx7 (106579964): P2X purinoceptor 7 [K05220]
* 106585461: P2X purinoceptor 7 [K05220]
* 106571482: vascular endothelial growth factor A-A-like [K05448]
* 106584182: vascular endothelial growth factor A-A [K05448]
* 106605015: vascular endothelial growth factor A-A-like [K05448]
* vegfab (106607898): vascular endothelial growth factor A-A-like [K05448]
* vegfb (106612094): vascular endothelial growth factor B [K05448]
* vegfd (100195607): Vascular endothelial growth factor D [K05449]
* vegfc (100380462): vascular endothelial growth factor c [K05449]
* 106563734: vascular endothelial growth factor C-like [K05449]
* 106602932: vascular endothelial growth factor C-like [K05449]
* 106609067: vascular endothelial growth factor D-like [K05449]
* 106610161: vascular endothelial growth factor C-like [K05449]
* 106581363: platelet-derived growth factor D-like [K05450]
* pdgfc (106604525): platelet derived growth factor C [K05450]
* pdgfc (106611576): platelet-derived growth factor C-like [K05450]
* pdgfd (106613208): platelet derived growth factor D [K05450]
* gdnf (106564161): glial cell derived neurotrophic factor [K05452]
* 106568186: glial cell line-derived neurotrophic factor-like [K05452]
* gdnfb (106585911): glial cell line-derived neurotrophic factor-like [K05452]
* 106561209: hepatocyte growth factor-like [K05460]
* 106573447: hepatocyte growth factor-like [K05460]
* 106576483: hepatocyte growth factor-like [K05460]
* 106609646: hepatocyte growth factor-like [K05460]
* 106565315: D(1B) dopamine receptor-like [K05840]
* 106577152: D(1C) dopamine receptor-like [K05840]
* 106579038: D(5)-like dopamine receptor [K05840]
* 106583411: D(1B) dopamine receptor-like [K05840]
* drd6b (106589377): D(1A) dopamine receptor-like [K05840]
* 106608800: D(1C) dopamine receptor-like [K05840]
* 106563494: sodium/calcium exchanger 1-like [K05849]
* slc8a1a (106564793): sodium/calcium exchanger 1-like [K05849]
* 106577160: sodium/calcium exchanger 1-like [K05849]
* 106578109: sodium/calcium exchanger 1-like [K05849]
* 106580848: sodium/calcium exchanger 2-like [K05849]
* 106585125: sodium/calcium exchanger 1-like [K05849]
* 106591009: sodium/calcium exchanger 3-like [K05849]
* 106593974: sodium/calcium exchanger 3-like [K05849]
* 106600501: sodium/calcium exchanger 3-like [K05849]
* 106600873: sodium/calcium exchanger 3-like [K05849]
* slc8a4a (106603153): sodium/calcium exchanger 1-like [K05849]
* slc8a2a (106603691): sodium/calcium exchanger 2-like [K05849]
* 106608331: sodium/calcium exchanger 1-like [K05849]
* slc8a2b (106612604): sodium/calcium exchanger 2-like [K05849]
* 106561040: plasma membrane calcium-transporting ATPase 1-like [K05850; EC 7.2.2.10]
* 106565103: plasma membrane calcium-transporting ATPase 1-like [K05850; EC 7.2.2.10]
* 106566233: plasma membrane calcium-transporting ATPase 2 [K05850; EC 7.2.2.10]
* 106566841: plasma membrane calcium-transporting ATPase 3-like [K05850; EC 7.2.2.10]
* 106572032: plasma membrane calcium-transporting ATPase 3-like [K05850; EC 7.2.2.10]
* 106583499: plasma membrane calcium-transporting ATPase 1-like [K05850; EC 7.2.2.10]
* atp2b2 (106583788): ATPase plasma membrane Ca2+ transporting 2 [K05850; EC 7.2.2.10]
* 106584599: plasma membrane calcium-transporting ATPase 1-like [K05850; EC 7.2.2.10]
* 106608917: plasma membrane calcium-transporting ATPase 1-like [K05850; EC 7.2.2.10]
* 106609600: plasma membrane calcium-transporting ATPase 1-like [K05850; EC 7.2.2.10]
* 106571382: cardiac phospholamban-like [K05852]
* pln1 (106607782): cardiac phospholamban-like [K05852]
* 106563153: sarcoplasmic/endoplasmic reticulum calcium ATPase 2 [K05853; EC 7.2.2.10]
* 106566303: sarcoplasmic/endoplasmic reticulum calcium ATPase 2-like [K05853; EC 7.2.2.10]
* 106567410: sarcoplasmic/endoplasmic reticulum calcium ATPase 1-like [K05853; EC 7.2.2.10]
* atp2a1l (106579065): sarcoplasmic/endoplasmic reticulum calcium ATPase 1 [K05853; EC 7.2.2.10]
* atp2a2 (106579957): ATPase sarcoplasmic/endoplasmic reticulum Ca2+ transporting 2 [K05853; EC 7.2.2.10]
* 106583902: sarcoplasmic/endoplasmic reticulum calcium ATPase 1-like [K05853; EC 7.2.2.10]
* 106585469: sarcoplasmic/endoplasmic reticulum calcium ATPase 2-like [K05853; EC 7.2.2.10]
* atp2a1 (106600734): ATPase sarcoplasmic/endoplasmic reticulum Ca2+ transporting 1 [K05853; EC 7.2.2.10]
* atp2a3 (106603933): ATPase sarcoplasmic/endoplasmic reticulum Ca2+ transporting 3 [K05853; EC 7.2.2.10]
* 106609905: sarcoplasmic/endoplasmic reticulum calcium ATPase 2-like [K05853; EC 7.2.2.10]
* plcd4b (100380422): phospholipase C delta 4 [K05857; EC 3.1.4.11]
* 106569808: 1-phosphatidylinositol 4,5-bisphosphate phosphodiesterase delta-1-like [K05857; EC 3.1.4.11]
* 106574281: 1-phosphatidylinositol 4,5-bisphosphate phosphodiesterase delta-4-like [K05857; EC 3.1.4.11]
* 106575211: 1-phosphatidylinositol 4,5-bisphosphate phosphodiesterase delta-4-like [K05857; EC 3.1.4.11]
* plcd3b (106579107): 1-phosphatidylinositol 4,5-bisphosphate phosphodiesterase delta-3-A-like [K05857; EC 3.1.4.11]
* 106579767: 1-phosphatidylinositol 4,5-bisphosphate phosphodiesterase delta-1-like [K05857; EC 3.1.4.11]
* 106586132: 1-phosphatidylinositol 4,5-bisphosphate phosphodiesterase delta-4-like [K05857; EC 3.1.4.11]
* 106594992: 1-phosphatidylinositol 4,5-bisphosphate phosphodiesterase delta-1-like [K05857; EC 3.1.4.11]
* 106600791: 1-phosphatidylinositol 4,5-bisphosphate phosphodiesterase delta-3-A-like [K05857; EC 3.1.4.11]
* 106607244: 1-phosphatidylinositol 4,5-bisphosphate phosphodiesterase delta-3-A-like [K05857; EC 3.1.4.11]
* 106571556: 1-phosphatidylinositol 4,5-bisphosphate phosphodiesterase beta-1-like [K05858; EC 3.1.4.11]
* plcb4 (106571557): phospholipase C beta 4 [K05858; EC 3.1.4.11]
* 106578106: 1-phosphatidylinositol 4,5-bisphosphate phosphodiesterase beta-3-like [K05858; EC 3.1.4.11]
* 106599624: 1-phosphatidylinositol 4,5-bisphosphate phosphodiesterase beta-1-like [K05858; EC 3.1.4.11]
* 106608040: 1-phosphatidylinositol 4,5-bisphosphate phosphodiesterase beta-4-like [K05858; EC 3.1.4.11]
* 106608062: 1-phosphatidylinositol 4,5-bisphosphate phosphodiesterase beta-1-like [K05858; EC 3.1.4.11]
* 106608066: 1-phosphatidylinositol 4,5-bisphosphate phosphodiesterase beta-4-like [K05858; EC 3.1.4.11]
* plcb2 (106610872): phospholipase C beta 2 [K05858; EC 3.1.4.11]
* 106610916: 1-phosphatidylinositol 4,5-bisphosphate phosphodiesterase beta-1-like [K05858; EC 3.1.4.11]
* plcg2 (106573684): phospholipase C gamma 2 [K05859; EC 3.1.4.11]
* 106577205: 1-phosphatidylinositol 4,5-bisphosphate phosphodiesterase epsilon-1-like [K05860; EC 3.1.4.11]
* 106578971: 1-phosphatidylinositol 4,5-bisphosphate phosphodiesterase epsilon-1-like [K05860; EC 3.1.4.11]
* plce1 (106589374): phospholipase C epsilon 1 [K05860; EC 3.1.4.11]
* 106608514: 1-phosphatidylinositol 4,5-bisphosphate phosphodiesterase epsilon-1-like [K05860; EC 3.1.4.11]
* 106561743: 1-phosphatidylinositol 4,5-bisphosphate phosphodiesterase zeta-1-like [K05861; EC 3.1.4.11]
* VDAC1 (106567523): voltage-dependent anion channel protein 1 [K05862]
* VDAC1 (106603817): voltage-dependent anion channel protein 1 [K05862]
* 100194655: solute carrier family 25-2 [K05863]
* si:dkey-251i10.1 (106563614): ADP/ATP translocase 2-like [K05863]
* slc25a4 (106602726): solute carrier family 25 member 4 [K05863]
* 106603043: ADP/ATP translocase 2-like [K05863]
* ADT2 (106604721): ADP/ATP translocase 2-like [K05863]
* ADT2 (106611749): ADP/ATP translocase 2-like [K05863]
* 106566751: troponin C, slow skeletal and cardiac muscles-like [K05865]
* TNNC1 (106566836): troponin C, slow skeletal and cardiac muscles-like [K05865]
* TNNC1 (106571909): troponin C, slow skeletal and cardiac muscles [K05865]
* camk4 (106562078): calcium/calmodulin dependent protein kinase IV [K05869; EC 2.7.11.17]
* 106568343: calcium/calmodulin-dependent protein kinase type IV-like [K05869; EC 2.7.11.17]
* 106574056: calcium/calmodulin-dependent protein kinase type IV-like [K05869; EC 2.7.11.17]
* 106613573: calcium/calmodulin-dependent protein kinase type IV-like [K05869; EC 2.7.11.17]
* ptk2b (106571025): protein tyrosine kinase 2 beta [K05871; EC 2.7.10.2]
* 106603693: protein-tyrosine kinase 2-beta-like [K05871; EC 2.7.10.2]
* 106608317: protein-tyrosine kinase 2-beta-like [K05871; EC 2.7.10.2]
* canb1 (100380679): calcineurin subunit B type 1 [K06268]
* 106578839: calcineurin subunit B type 1-like [K06268]
* 106586010: calcineurin subunit B type 1 [K06268]
* 106589933: calcineurin subunit B type 1-like [K06268]
* phkb (106561993): phosphorylase kinase regulatory subunit beta [K07190]
* 106574897: phosphorylase kinase alpha/beta subunit [K07190]
* phka1a (106578056): phosphorylase kinase alpha/beta subunit [K07190]
* 106587291: phosphorylase kinase alpha/beta subunit [K07190]
* 106560395: adenylate cyclase type 1-like [K08041; EC 4.6.1.1]
* 106569164: adenylate cyclase type 1-like [K08041; EC 4.6.1.1]
* 106584068: adenylate cyclase type 1-like [K08041; EC 4.6.1.1]
* 106599721: adenylate cyclase type 1-like [K08041; EC 4.6.1.1]
* 106570343: adenylate cyclase type 2-like [K08042; EC 4.6.1.1]
* adcy2b (106588693): adenylate cyclase type 2-like [K08042; EC 4.6.1.1]
* 106584132: adenylate cyclase type 3-like [K08043; EC 4.6.1.1]
* 106605024: adenylate cyclase type 3-like [K08043; EC 4.6.1.1]
* 106607897: adenylate cyclase type 3-like [K08043; EC 4.6.1.1]
* 106608969: adenylate cyclase type 4-like [K08044; EC 4.6.1.1]
* 106562384: adenylate cyclase type 2-like [K08047; EC 4.6.1.1]
* 106587576: adenylate cyclase type 2-like [K08047; EC 4.6.1.1]
* adcy8 (106568630): adenylate cyclase 8 [K08048; EC 4.6.1.1]
* si:ch211-132f19.7 (106611404): adenylate cyclase type 8-like [K08048; EC 4.6.1.1]
* 106564461: adenylate cyclase type 9-like [K08049; EC 4.6.1.1]
* 106564466: adenylate cyclase type 9-like [K08049; EC 4.6.1.1]
* 106590289: adenylate cyclase type 9-like [K08049; EC 4.6.1.1]
* 106590466: adenylate cyclase type 9-like [K08049; EC 4.6.1.1]
* 106601887: adenylate cyclase type 9-like [K08049; EC 4.6.1.1]
* 106601890: adenylate cyclase type 9-like [K08049; EC 4.6.1.1]
* adcy9 (106606489): adenylate cyclase 9 [K08049; EC 4.6.1.1]
* 106565349: protransforming growth factor alpha-like [K08774]
* 106583550: protransforming growth factor alpha-like [K08774]
* 106561677: calcium/calmodulin-dependent protein kinase type 1D-like [K08794; EC 2.7.11.17]
* 106565118: calcium/calmodulin-dependent protein kinase type 1D-like [K08794; EC 2.7.11.17]
* camk1a (106565335): calcium/calmodulin-dependent protein kinase type 1-like [K08794; EC 2.7.11.17]
* 106565858: calcium/calmodulin-dependent protein kinase type 1-like [K08794; EC 2.7.11.17]
* camk1gb (106567110): calcium/calmodulin-dependent protein kinase type 1D-like [K08794; EC 2.7.11.17]
* 106573059: calcium/calmodulin-dependent protein kinase type 1D-like [K08794; EC 2.7.11.17]
* 106576188: calcium/calmodulin-dependent protein kinase type 1D-like [K08794; EC 2.7.11.17]
* camk1b (106583015): calcium/calmodulin-dependent protein kinase type 1-like [K08794; EC 2.7.11.17]
* 106583383: calcium/calmodulin-dependent protein kinase type 1D-like [K08794; EC 2.7.11.17]
* 106583531: calcium/calmodulin-dependent protein kinase type 1-like [K08794; EC 2.7.11.17]
* 106604126: ribosomal protein S6 kinase alpha-6-like [K08794; EC 2.7.11.17]
* 106609279: calcium/calmodulin-dependent protein kinase type 1D-like [K08794; EC 2.7.11.17]
* ppifa (106577170): peptidyl-prolyl cis-trans isomerase A-like [K09565; EC 5.2.1.8]
* PPIF (106578758): peptidyl-prolyl cis-trans isomerase A-like [K09565; EC 5.2.1.8]
* 106582156: peptidyl-prolyl cis-trans isomerase A-like [K09565; EC 5.2.1.8]
* 106589992: peptidyl-prolyl cis-trans isomerase A-like [K09565; EC 5.2.1.8]
* TNNC2 (106566456): troponin C, skeletal muscle-like [K12042]
* TNNC2 (106566457): troponin C, skeletal muscle-like [K12042]
* TNNC2 (106572105): troponin C, skeletal muscle [K12042]
* nos1 (100136388): nitric oxide synthase 1 [K13240; EC 1.14.13.39]
* nos1 (106585241): nitric oxide synthase, brain-like [K13240; EC 1.14.13.39]
* nos2b (100136358): nitric oxide synthase 2 [K13241; EC 1.14.13.39]
* 106566161: calcium/calmodulin-dependent 3',5'-cyclic nucleotide phosphodiesterase 1B-like [K13755; EC 3.1.4.17]
* pde1ca (106578516): phosphodiesterase 1C [K13755; EC 3.1.4.17]
* 106582264: calcium/calmodulin-dependent 3',5'-cyclic nucleotide phosphodiesterase 1A-like [K13755; EC 3.1.4.17]
* 106583711: calcium/calmodulin-dependent 3',5'-cyclic nucleotide phosphodiesterase 1B-like [K13755; EC 3.1.4.17]
* 106586468: calcium/calmodulin-dependent 3',5'-cyclic nucleotide phosphodiesterase 1A-like [K13755; EC 3.1.4.17]
* 106596054: calcium/calmodulin-dependent 3',5'-cyclic nucleotide phosphodiesterase 1C-like [K13755; EC 3.1.4.17]
* tpcn2 (106562052): two pore calcium channel protein 2 [K14077]
* 106587138: two pore calcium channel protein 2 [K14077]
* vdac2 (100846953): voltage-dependent anion channel protein 2 [K15040]
* VDAC2 (106577200): voltage-dependent anion channel protein 2 [K15040]
* vdac2 (106608573): voltage-dependent anion channel protein 2 [K15040]
* VDAC2 (106611737): voltage-dependent anion channel protein 2 [K15040]
* vdac3 (100194535): voltage-dependent anion channel protein 3 [K15041]
* VDAC2 (106562702): voltage-dependent anion channel protein 3 [K15041]
* zgc:56235 (106568273): voltage-dependent anion channel protein 3 [K15041]
* VDAC2 (106585056): voltage-dependent anion channel protein 3 [K15041]
* 106565694: transcription factor EB-like [K15590]
* tfeb (106583139): transcription factor EB-like [K15590]
* orai1b (106564585): ORAI calcium release-activated calcium modulator 1 [K16056]
* 106567668: calcium release-activated calcium channel protein 2 [K16057]
* orai2 (106603457): calcium release-activated calcium channel protein 2 [K16057]
* stim1 (100380565): stromal interaction molecule 1 [K16059]
* stim1a (106581384): stromal interaction molecule 1-like [K16059]
* 106602826: stromal interaction molecule 1-like [K16059]
* tpcn1 (106580301): two pore calcium channel protein 1 [K16896]
* 106585001: two pore calcium channel protein 1 [K16896]
* 106567114: nuclear factor of activated T-cells, cytoplasmic 2-like [K17332]
* 106572627: nuclear factor of activated T-cells, cytoplasmic 2-like [K17332]
* 106583670: nuclear factor of activated T-cells, cytoplasmic 2-like [K17332]
* 106561519: nuclear factor of activated T-cells, cytoplasmic 3-like [K17333]
* 106562446: nuclear factor of activated T-cells, cytoplasmic 3-like [K17333]
* 106573250: nuclear factor of activated T-cells, cytoplasmic 3-like [K17333]
* 106587624: nuclear factor of activated T-cells, cytoplasmic 3-like [K17333]
* nfatc4 (106569373): nuclear factor of activated T-cells 4 [K17334]
* 106600383: nuclear factor of activated T-cells, cytoplasmic 4-like [K17334]
* 106591430: ell-associated factor Eaf-like [K17386]
* 106592643: alpha-protein kinase 1-like [K17386]
* 106564637: stromal interaction molecule 2-like [K18196]
* 106577483: stromal interaction molecule 2-like [K18196]
* stim2 (106608542): stromal interaction molecule 2 [K18196]
* fgf1 (100196882): fibroblast growth factor 1 [K18496]
* FGF1 (106603858): putative fibroblast growth factor 1 [K18496]
* 106604591: fibroblast growth factor 2-like [K18497]
* fgf2 (106611625): fibroblast growth factor 2 [K18497]
* 106563990: protein kinase C beta type-like [K19662; EC 2.7.11.13]
* 106563994: protein kinase C beta type-like [K19662; EC 2.7.11.13]
* 106593748: protein kinase C beta type-like [K19662; EC 2.7.11.13]
* 106594520: protein kinase C beta type [K19662; EC 2.7.11.13]
* mcu (106593691): mitochondrial calcium uniporter [K20858]
* 106561358: fibroblast growth factor 23-like [K22428]
* 106573277: fibroblast growth factor 23-like [K22428]
* 106576344: fibroblast growth factor 23-like [K22428]
* 106609463: fibroblast growth factor 23-like [K22428]
* 106609464: fibroblast growth factor 23-like [K22428]
* fgf21 (106579352): fibroblast growth factor 21-like [K22429]
* 106586997: fibroblast growth factor 19-like [K22603]
* sln (106613186): sarcolipin [K22642]
* 106566001: hepatocyte growth factor-like protein [K23441]
* 106582772: hepatocyte growth factor-like protein [K23441]
* 106575318: calsequestrin-2-like [K23445]
* 106582106: calsequestrin-2-like [K23445]
* 106571369: triadin [K23449]
